Organism: Daucus carota
Source: MapMan bin assignment (PLAZA 5.0)

Genes assigned to this bin (1):
- DCAR_013764

MapMan bin: RNA processing > messenger ribonucleoparticle (mRNP) export > TREX/THO mRNP trafficking complex > THO subcomplex > component THOC3/Tex1
Identifier: 16.10.1.1.3
Parent bin: RNA processing > messenger ribonucleoparticle (mRNP) export > TREX/THO mRNP trafficking complex > THO subcomplex
